Organism: Allobosea psychrotolerans. Proteins placed by automatic annotation (unreviewed entries).

Other members. Genes: CYD53_11818 (A0A2S4LYL7)

Pathway: UDP-alpha-D-xylose biosynthesis (nucleotide-sugar biosynthesis) in Allobosea psychrotolerans.
